# Secondary metabolism > terpenoids > carotenoid biosynthesis > carotenes > phytoene synthase (PSY)

Organism: Marchantia polymorpha
Source: MapMan bin assignment (PLAZA 5.0)

Genes assigned to this bin (1):
- Mapoly0040s0104

Identifier: 9.1.6.1.1
Parent bin: Secondary metabolism > terpenoids > carotenoid biosynthesis > carotenes
